Clusters of the STRING functional association network
Organism: Aegilops tauschii

Mixed, incl. Terpene catabolic process, and Caveola: A0A452XJP8 (CAP-Gly domain-containing protein); A0A452Y6X0 (NFACT-R_1 domain-containing protein); A0A452Y9X6 (Uncharacterized protein); A0A452YGF1 (Flotillin-like); A0A452YM74 (TFCD_C domain-containing protein); A0A453AI39 (Uncharacterized protein); A0A453BL55 (Uncharacterized protein); A0A453BS11 (Flotillin-like); A0A453BZZ8 (Uncharacterized protein); A0A453C391 (Uncharacterized protein); A0A453CPV3 (Uncharacterized protein); A0A453D0U0 (Lipocln_cytosolic_FA-bd_dom domain-containing protein); A0A453D6N2 (Uncharacterized protein); A0A453DLR1 (CAP-Gly domain-containing protein); A0A453DZC1 (Uncharacterized protein); A0A453FIC2 (NFACT-R_1 domain-containing protein); A0A453HHS4 (DUF1618 domain-containing protein); A0A453HTA9 (Uncharacterized protein); A0A453I1R7 (CHZ domain-containing protein); A0A453IVI5 (Uncharacterized protein); A0A453IW19 (Uncharacterized protein); A0A453IYI7 (Uncharacterized protein); A0A453J113 (C-CAP/cofactor C-like domain-containing protein); A0A453JF05 (Uncharacterized protein); A0A453JF37 (Uncharacterized protein); A0A453JHA7 (Uncharacterized protein); A0A453JKV4 (Tubulin-specific chaperone A); A0A453K7F3 (Uncharacterized protein); A0A453KM31 (Uncharacterized protein); A0A453L8A0 (Uncharacterized protein); A0A453LBD8 (Flotillin-like); A0A453MI65 (Uncharacterized protein); A0A453NAI2 (Uncharacterized protein); A0A453NG54 (Uncharacterized protein); A0A453NGG0 (Flotillin-like); A0A453P2V9 (Lipocln_cytosolic_FA-bd_dom domain-containing protein); A0A453PPA2 (Lipocln_cytosolic_FA-bd_dom domain-containing protein); A0A453PX23 (Uncharacterized protein); A0A453Q1R4 (Tubulin-specific chaperone A); A0A453QKM0 (DUF1618 domain-containing protein); A0A453QL95 (DUF1618 domain-containing protein); A0A453QLP1 (DUF1618 domain-containing protein); A0A453QM93 (Uncharacterized protein); A0A453S8I6 (Uncharacterized protein); A0A453SNJ0 (DUF4033 domain-containing protein)
Mixed, incl. Caveola, and Terpene catabolic process: A0A452Y9X6 (Uncharacterized protein); A0A452YGF1 (Flotillin-like); A0A453AI39 (Uncharacterized protein); A0A453BS11 (Flotillin-like); A0A453BZZ8 (Uncharacterized protein); A0A453C391 (Uncharacterized protein); A0A453CPV3 (Uncharacterized protein); A0A453D0U0 (Lipocln_cytosolic_FA-bd_dom domain-containing protein); A0A453D6N2 (Uncharacterized protein); A0A453DZC1 (Uncharacterized protein); A0A453HHS4 (DUF1618 domain-containing protein); A0A453HTA9 (Uncharacterized protein); A0A453IVI5 (Uncharacterized protein); A0A453IW19 (Uncharacterized protein); A0A453IYI7 (Uncharacterized protein); A0A453JF05 (Uncharacterized protein); A0A453JF37 (Uncharacterized protein); A0A453KM31 (Uncharacterized protein); A0A453LBD8 (Flotillin-like); A0A453MI65 (Uncharacterized protein); A0A453NG54 (Uncharacterized protein); A0A453NGG0 (Flotillin-like); A0A453P2V9 (Lipocln_cytosolic_FA-bd_dom domain-containing protein); A0A453PPA2 (Lipocln_cytosolic_FA-bd_dom domain-containing protein); A0A453QKM0 (DUF1618 domain-containing protein); A0A453QL95 (DUF1618 domain-containing protein); A0A453QLP1 (DUF1618 domain-containing protein); A0A453QM93 (Uncharacterized protein); A0A453S8I6 (Uncharacterized protein); A0A453SNJ0 (DUF4033 domain-containing protein)
Terpene catabolic process, and Caveola: A0A453AI39 (Uncharacterized protein); A0A453BS11 (Flotillin-like); A0A453CPV3 (Uncharacterized protein); A0A453DZC1 (Uncharacterized protein); A0A453HHS4 (DUF1618 domain-containing protein); A0A453IVI5 (Uncharacterized protein); A0A453IYI7 (Uncharacterized protein); A0A453JF05 (Uncharacterized protein); A0A453JF37 (Uncharacterized protein); A0A453KM31 (Uncharacterized protein); A0A453LBD8 (Flotillin-like); A0A453NG54 (Uncharacterized protein); A0A453NGG0 (Flotillin-like); A0A453QKM0 (DUF1618 domain-containing protein); A0A453QL95 (DUF1618 domain-containing protein); A0A453QLP1 (DUF1618 domain-containing protein); A0A453SNJ0 (DUF4033 domain-containing protein)
Carotenoid oxygenase, and Caveola: A0A453AI39 (Uncharacterized protein); A0A453BS11 (Flotillin-like); A0A453CPV3 (Uncharacterized protein); A0A453DZC1 (Uncharacterized protein); A0A453IVI5 (Uncharacterized protein); A0A453IYI7 (Uncharacterized protein); A0A453JF05 (Uncharacterized protein); A0A453LBD8 (Flotillin-like); A0A453NG54 (Uncharacterized protein); A0A453QL95 (DUF1618 domain-containing protein); A0A453QLP1 (DUF1618 domain-containing protein); A0A453SNJ0 (DUF4033 domain-containing protein)
Strigolactone metabolic process: A0A453AI39 (Uncharacterized protein); A0A453CPV3 (Uncharacterized protein); A0A453DZC1 (Uncharacterized protein); A0A453IVI5 (Uncharacterized protein); A0A453NG54 (Uncharacterized protein); A0A453SNJ0 (DUF4033 domain-containing protein)
Lipocalin family conserved site, and Arbutin transport: A0A452Y9X6 (Uncharacterized protein); A0A453D0U0 (Lipocln_cytosolic_FA-bd_dom domain-containing protein); A0A453D6N2 (Uncharacterized protein); A0A453P2V9 (Lipocln_cytosolic_FA-bd_dom domain-containing protein); A0A453PPA2 (Lipocln_cytosolic_FA-bd_dom domain-containing protein); A0A453QM93 (Uncharacterized protein)
Tubulin complex assembly, and Detection of mechanical stimulus: A0A452XJP8 (CAP-Gly domain-containing protein); A0A452Y6X0 (NFACT-R_1 domain-containing protein); A0A452YM74 (TFCD_C domain-containing protein); A0A453BL55 (Uncharacterized protein); A0A453DLR1 (CAP-Gly domain-containing protein); A0A453FIC2 (NFACT-R_1 domain-containing protein); A0A453I1R7 (CHZ domain-containing protein); A0A453J113 (C-CAP/cofactor C-like domain-containing protein); A0A453JHA7 (Uncharacterized protein); A0A453JKV4 (Tubulin-specific chaperone A); A0A453K7F3 (Uncharacterized protein); A0A453L8A0 (Uncharacterized protein); A0A453NAI2 (Uncharacterized protein); A0A453PX23 (Uncharacterized protein); A0A453Q1R4 (Tubulin-specific chaperone A)
Detection of mechanical stimulus, and Jlp2/Ccd25: A0A452Y6X0 (NFACT-R_1 domain-containing protein); A0A453FIC2 (NFACT-R_1 domain-containing protein); A0A453I1R7 (CHZ domain-containing protein); A0A453K7F3 (Uncharacterized protein); A0A453L8A0 (Uncharacterized protein); A0A453PX23 (Uncharacterized protein)
Post-chaperonin tubulin folding pathway, and CAP Gly-rich domain: A0A452YM74 (TFCD_C domain-containing protein); A0A453DLR1 (CAP-Gly domain-containing protein); A0A453J113 (C-CAP/cofactor C-like domain-containing protein); A0A453JHA7 (Uncharacterized protein); A0A453Q1R4 (Tubulin-specific chaperone A)
Mixed, incl. Stomatin/HflK family, and Phosphatidic acid biosynthetic process: A0A453BDW0 (AAA domain-containing protein); A0A453DKS1 (Rhomboid domain-containing protein); A0A453GHN3 (PHB domain-containing protein); A0A453GYL6 (PHB domain-containing protein); A0A453HTB5 (RHOMBOID-like protein); A0A453M643 (AAA domain-containing protein); A0A453MFA2 (ATPase_AAA_core domain-containing protein); A0A453MFB6 (Uncharacterized protein)
Mixed, incl. Regulator of chromosome condensation (RCC1) repeat, and Thiosulfate transmembrane transporter activity: A0A452XKQ1 (Uncharacterized protein); A0A452XVB1 (Uncharacterized protein); A0A452Y6D1 (Uncharacterized protein); A0A452YKF7 (Uncharacterized protein); A0A452Z088 (Uncharacterized protein); A0A452ZGG2 (Uncharacterized protein); A0A452ZY06 (Uncharacterized protein); A0A453A1D2 (WHy domain-containing protein); A0A453ABC6 (Uncharacterized protein); A0A453B906 (Protein kinase domain-containing protein); A0A453BG83 (Uncharacterized protein); A0A453BLD7 (ANK_REP_REGION domain-containing protein); A0A453C0R6 (Uncharacterized protein); A0A453C842 (Uncharacterized protein); A0A453CZ52 (Uncharacterized protein); A0A453D4F1 (Uncharacterized protein); A0A453DIZ6 (Uncharacterized protein); A0A453EH72 (WHy domain-containing protein); A0A453F305 (WHy domain-containing protein); A0A453FA01 (Uncharacterized protein); A0A453FNR4 (Uncharacterized protein); A0A453FQ53 (Uncharacterized protein); A0A453FX84 (Uncharacterized protein); A0A453GAC9 (Uncharacterized protein); A0A453HEP6 (Uncharacterized protein); A0A453ITK0 (Uncharacterized protein); A0A453JJX9 (Uncharacterized protein); A0A453KD97 (Protein kinase domain-containing protein); A0A453KJN0 (Uncharacterized protein); A0A453L0L7 (Uncharacterized protein); A0A453LBB7 (Uncharacterized protein); A0A453LEJ0 (Uncharacterized protein); A0A453LMI2 (Uncharacterized protein); A0A453MTJ6 (Uncharacterized protein); A0A453NI37 (Uncharacterized protein); A0A453NK49 (Uncharacterized protein); A0A453NLU2 (Uncharacterized protein); A0A453NPB6 (Uncharacterized protein); A0A453P7X4 (Uncharacterized protein); A0A453P821 (Uncharacterized protein); A0A453P9D9 (BHLH domain-containing protein); A0A453P9K0 (Protein kinase domain-containing protein); A0A453RQ17 (Uncharacterized protein); A0A453SGI1 (Uncharacterized protein)
Mixed, incl. Regulator of chromosome condensation (RCC1) repeat, and Thiosulfate transmembrane transporter activity: A0A452XVB1 (Uncharacterized protein); A0A452Y6D1 (Uncharacterized protein); A0A452YKF7 (Uncharacterized protein); A0A452ZGG2 (Uncharacterized protein); A0A452ZY06 (Uncharacterized protein); A0A453A1D2 (WHy domain-containing protein); A0A453B906 (Protein kinase domain-containing protein); A0A453BG83 (Uncharacterized protein); A0A453C0R6 (Uncharacterized protein); A0A453C842 (Uncharacterized protein); A0A453CZ52 (Uncharacterized protein); A0A453D4F1 (Uncharacterized protein); A0A453DIZ6 (Uncharacterized protein); A0A453EH72 (WHy domain-containing protein); A0A453F305 (WHy domain-containing protein); A0A453FA01 (Uncharacterized protein); A0A453FNR4 (Uncharacterized protein); A0A453FQ53 (Uncharacterized protein); A0A453FX84 (Uncharacterized protein); A0A453GAC9 (Uncharacterized protein); A0A453HEP6 (Uncharacterized protein); A0A453ITK0 (Uncharacterized protein); A0A453KD97 (Protein kinase domain-containing protein); A0A453KJN0 (Uncharacterized protein); A0A453L0L7 (Uncharacterized protein); A0A453LEJ0 (Uncharacterized protein); A0A453LMI2 (Uncharacterized protein); A0A453MTJ6 (Uncharacterized protein); A0A453NK49 (Uncharacterized protein); A0A453NLU2 (Uncharacterized protein); A0A453P7X4 (Uncharacterized protein); A0A453P821 (Uncharacterized protein); A0A453P9D9 (BHLH domain-containing protein); A0A453P9K0 (Protein kinase domain-containing protein); A0A453RQ17 (Uncharacterized protein); A0A453SGI1 (Uncharacterized protein)
Mixed, incl. Regulator of chromosome condensation (RCC1) repeat, and Thiosulfate transmembrane transporter activity: A0A452XVB1 (Uncharacterized protein); A0A452ZGG2 (Uncharacterized protein); A0A452ZY06 (Uncharacterized protein); A0A453A1D2 (WHy domain-containing protein); A0A453B906 (Protein kinase domain-containing protein); A0A453BG83 (Uncharacterized protein); A0A453C842 (Uncharacterized protein); A0A453CZ52 (Uncharacterized protein); A0A453D4F1 (Uncharacterized protein); A0A453DIZ6 (Uncharacterized protein); A0A453F305 (WHy domain-containing protein); A0A453FA01 (Uncharacterized protein); A0A453FNR4 (Uncharacterized protein); A0A453FX84 (Uncharacterized protein); A0A453GAC9 (Uncharacterized protein); A0A453HEP6 (Uncharacterized protein); A0A453ITK0 (Uncharacterized protein); A0A453KD97 (Protein kinase domain-containing protein); A0A453KJN0 (Uncharacterized protein); A0A453L0L7 (Uncharacterized protein); A0A453LEJ0 (Uncharacterized protein); A0A453LMI2 (Uncharacterized protein); A0A453MTJ6 (Uncharacterized protein); A0A453NLU2 (Uncharacterized protein); A0A453P7X4 (Uncharacterized protein); A0A453P821 (Uncharacterized protein); A0A453P9D9 (BHLH domain-containing protein); A0A453RQ17 (Uncharacterized protein)
Mixed, incl. Regulator of chromosome condensation (RCC1) repeat, and Thiosulfate transmembrane transporter activity: A0A452XVB1 (Uncharacterized protein); A0A452ZGG2 (Uncharacterized protein); A0A452ZY06 (Uncharacterized protein); A0A453A1D2 (WHy domain-containing protein); A0A453B906 (Protein kinase domain-containing protein); A0A453BG83 (Uncharacterized protein); A0A453CZ52 (Uncharacterized protein); A0A453D4F1 (Uncharacterized protein); A0A453DIZ6 (Uncharacterized protein); A0A453F305 (WHy domain-containing protein); A0A453FA01 (Uncharacterized protein); A0A453FNR4 (Uncharacterized protein); A0A453FX84 (Uncharacterized protein); A0A453GAC9 (Uncharacterized protein); A0A453HEP6 (Uncharacterized protein); A0A453KD97 (Protein kinase domain-containing protein); A0A453L0L7 (Uncharacterized protein); A0A453LEJ0 (Uncharacterized protein); A0A453LMI2 (Uncharacterized protein); A0A453P821 (Uncharacterized protein); A0A453P9D9 (BHLH domain-containing protein); A0A453RQ17 (Uncharacterized protein)
Mixed, incl. Thiosulfate transmembrane transporter activity, and TraB/PryY-like: A0A452ZGG2 (Uncharacterized protein); A0A453A1D2 (WHy domain-containing protein); A0A453B906 (Protein kinase domain-containing protein); A0A453BG83 (Uncharacterized protein); A0A453CZ52 (Uncharacterized protein); A0A453D4F1 (Uncharacterized protein); A0A453DIZ6 (Uncharacterized protein); A0A453F305 (WHy domain-containing protein); A0A453GAC9 (Uncharacterized protein); A0A453HEP6 (Uncharacterized protein); A0A453KD97 (Protein kinase domain-containing protein); A0A453L0L7 (Uncharacterized protein); A0A453P9D9 (BHLH domain-containing protein); A0A453RQ17 (Uncharacterized protein)
Mixed, incl. Thiosulfate transmembrane transporter activity, and TraB/PryY-like: A0A452ZGG2 (Uncharacterized protein); A0A453A1D2 (WHy domain-containing protein); A0A453B906 (Protein kinase domain-containing protein); A0A453BG83 (Uncharacterized protein); A0A453KD97 (Protein kinase domain-containing protein); A0A453L0L7 (Uncharacterized protein); A0A453P9D9 (BHLH domain-containing protein)
Mixed, incl. TraB/PryY-like, and Late embryogenesis abundant protein Lea14-like: A0A453DIZ6 (Uncharacterized protein); A0A453F305 (WHy domain-containing protein); A0A453GAC9 (Uncharacterized protein); A0A453HEP6 (Uncharacterized protein); A0A453RQ17 (Uncharacterized protein)
Regulator of chromosome condensation (RCC1) repeat, and Peptidase S8, subtilisin, His-active site: A0A453C842 (Uncharacterized protein); A0A453ITK0 (Uncharacterized protein); A0A453KJN0 (Uncharacterized protein); A0A453MTJ6 (Uncharacterized protein); A0A453NLU2 (Uncharacterized protein); A0A453P7X4 (Uncharacterized protein)
Mixed, incl. Peptidase M10A, and Peptidase S8, subtilisin, Asp-active site: A0A452XVZ8 (Inhibitor I9 domain-containing protein); A0A452ZXZ9 (Uncharacterized protein); A0A453CK90 (Uncharacterized protein); A0A453CMJ0 (SSD domain-containing protein); A0A453CNV5 (Uncharacterized protein); A0A453DBA0 (ZnMc domain-containing protein); A0A453DJD7 (Uncharacterized protein); A0A453FH39 (Uncharacterized protein); A0A453FLK0 (Uncharacterized protein); A0A453J999 (BHLH domain-containing protein); A0A453L2W9 (Uncharacterized protein); A0A453PKU9 (ZnMc domain-containing protein)
Peptidase S8, subtilisin, Asp-active site, and Regulator of chromosome condensation (RCC1) repeat: A0A452XVZ8 (Inhibitor I9 domain-containing protein); A0A453CK90 (Uncharacterized protein); A0A453CNV5 (Uncharacterized protein); A0A453DJD7 (Uncharacterized protein); A0A453FH39 (Uncharacterized protein)
Mixed, incl. Peptidase M10A, and Signaling by ALK: A0A453CMJ0 (SSD domain-containing protein); A0A453FLK0 (Uncharacterized protein); A0A453J999 (BHLH domain-containing protein); A0A453L2W9 (Uncharacterized protein); A0A453PKU9 (ZnMc domain-containing protein)
Venom allergen 5-like, and Peptidase M10A: A0A452XM62 (Uncharacterized protein); A0A453CJ25 (SCP domain-containing protein); A0A453QPH8 (SCP domain-containing protein); A0A453R841 (ZnMc domain-containing protein); A0A453R8V5 (SCP domain-containing protein)
Methane metabolism, and Serine/threonine-protein kinase OSR1/WNK, CCT domain: A0A452XLP0 (Protein kinase domain-containing protein); A0A453B757 (Protein kinase domain-containing protein); A0A453BDS1 (Patatin); A0A453FKA2 (AAA domain-containing protein); A0A453J9A1 (Med12 domain-containing protein)
Mixed, incl. E3 ubiquitin-protein ligase MBR1/2-like, and Zinc-ribbon: A0A452Y348 (RING-type domain-containing protein); A0A452YUY6 (RING-type domain-containing protein); A0A452ZDL8 (RING-type domain-containing protein); A0A452ZWV1 (RING-type domain-containing protein); A0A453C392 (RING-type domain-containing protein); A0A453IC13 (RING-type domain-containing protein); A0A453IZ50 (RING-type domain-containing protein); A0A453LV85 (RING-type domain-containing protein); A0A453M2N8 (RING-type domain-containing protein); A0A453MX17 (RING-type domain-containing protein); A0A453NBZ1 (RING-type domain-containing protein); A0A453P6A4 (RING-type domain-containing protein); A0A453PMF2 (RING-type domain-containing protein); A0A453PQY2 (RING-type domain-containing protein); A0A453QH05 (RING-type domain-containing protein); A0A453S695 (RING-type domain-containing protein)
Mixed, incl. E3 ubiquitin-protein ligase MBR1/2-like, and E3 ubiquitin-protein ligase RING1-like: A0A452Y348 (RING-type domain-containing protein); A0A452ZDL8 (RING-type domain-containing protein); A0A452ZWV1 (RING-type domain-containing protein); A0A453C392 (RING-type domain-containing protein); A0A453IC13 (RING-type domain-containing protein); A0A453IZ50 (RING-type domain-containing protein); A0A453M2N8 (RING-type domain-containing protein); A0A453MX17 (RING-type domain-containing protein); A0A453NBZ1 (RING-type domain-containing protein); A0A453PMF2 (RING-type domain-containing protein); A0A453S695 (RING-type domain-containing protein)
Mixed, incl. E3 ubiquitin-protein ligase MBR1/2-like, and E3 ubiquitin-protein ligase RING1-like: A0A452ZWV1 (RING-type domain-containing protein); A0A453IC13 (RING-type domain-containing protein); A0A453MX17 (RING-type domain-containing protein); A0A453PMF2 (RING-type domain-containing protein); A0A453S695 (RING-type domain-containing protein)
Mixed, incl. E3 ubiquitin-protein ligase BIG BROTHER, and Zinc-ribbon: A0A452YUY6 (RING-type domain-containing protein); A0A453LV85 (RING-type domain-containing protein); A0A453P6A4 (RING-type domain-containing protein); A0A453PQY2 (RING-type domain-containing protein); A0A453QH05 (RING-type domain-containing protein)
Mostly uncharacterized, incl. E3 ubiquitin-protein ligase RING1-like, and E3 ubiquitin-protein ligase MBR1/2-like: A0A452YAS4 (RING-type domain-containing protein); A0A452ZEW5 (RING-type domain-containing protein); A0A452ZEW9 (RING-type domain-containing protein); A0A453B0K6 (RING-type domain-containing protein); A0A453CU07 (RING-type domain-containing protein); A0A453EEJ2 (RING-type domain-containing protein); A0A453GHU8 (RING-type domain-containing protein); A0A453KHW8 (RING-type domain-containing protein); A0A453QCL4 (RING-type domain-containing protein); A0A453QCL8 (RING-type domain-containing protein); A0A453QCP1 (RING-type domain-containing protein); A0A453QXK8 (RING-type domain-containing protein); A0A453RBB2 (RING-type domain-containing protein); A0A453S6A8 (RING-type domain-containing protein); A0A453S6G8 (RING-type domain-containing protein); A0A453SIF1 (RING-type domain-containing protein)
Mixed, incl. E3 ubiquitin-protein ligase MBR1/2-like, and Zinc-ribbon: A0A452ZEW5 (RING-type domain-containing protein); A0A453B0K6 (RING-type domain-containing protein); A0A453CU07 (RING-type domain-containing protein); A0A453EEJ2 (RING-type domain-containing protein); A0A453GHU8 (RING-type domain-containing protein); A0A453KHW8 (RING-type domain-containing protein); A0A453QCL8 (RING-type domain-containing protein); A0A453RBB2 (RING-type domain-containing protein); A0A453S6A8 (RING-type domain-containing protein); A0A453SIF1 (RING-type domain-containing protein)
E3 ubiquitin-protein ligase MBR1/2-like, and Zinc finger, RING-type: A0A452ZEW5 (RING-type domain-containing protein); A0A453CU07 (RING-type domain-containing protein); A0A453EEJ2 (RING-type domain-containing protein); A0A453S6A8 (RING-type domain-containing protein); A0A453SIF1 (RING-type domain-containing protein)
E3 ubiquitin-protein ligase RING1-like, and Zinc finger, RING-type: A0A452YAS4 (RING-type domain-containing protein); A0A452ZEW9 (RING-type domain-containing protein); A0A453QCP1 (RING-type domain-containing protein); A0A453QXK8 (RING-type domain-containing protein); A0A453S6G8 (RING-type domain-containing protein)
Mixed, incl. RING domain-containing protein NIP1/2-like, and E3 ubiquitin-protein ligase MBR1/2-like: A0A452ZS75 (RING-type domain-containing protein); A0A453CLE7 (RING-type domain-containing protein); A0A453G7V1 (RING-type domain-containing protein); A0A453LHN8 (RING-type domain-containing protein); A0A453NI80 (RING-type domain-containing protein)
Mixed, incl. Lys48-specific deubiquitinase activity, and Zinc-ribbon: A0A452XM68 (RING-type domain-containing protein); A0A452Y0E2 (RING-type domain-containing protein); A0A452ZMC6 (UBD domain-containing protein); A0A453AEJ3 (Uncharacterized protein); A0A453AEJ7 (Uncharacterized protein); A0A453AEM2 (Uncharacterized protein); A0A453AFR2 (RING-type domain-containing protein); A0A453AHW4 (Uncharacterized protein); A0A453AI15 (Uncharacterized protein); A0A453AM66 (OTU domain-containing protein); A0A453B8R9 (Uncharacterized protein); A0A453BYN5 (RING-type domain-containing protein); A0A453CM03 (RING-type domain-containing protein); A0A453CY76 (RING-type domain-containing protein); A0A453DL14 (RING-type domain-containing protein); A0A453EQZ3 (RING-type domain-containing protein); A0A453FGH5 (RING-type domain-containing protein); A0A453FGJ1 (UBD domain-containing protein); A0A453FQS9 (RING-type domain-containing protein); A0A453GE27 (RING-type domain-containing protein); A0A453GIS6 (OTU domain-containing protein); A0A453GUL2 (Uncharacterized protein); A0A453GWD2 (RING-type domain-containing protein); A0A453I363 (Uncharacterized protein); A0A453IE17 (RING-type domain-containing protein); A0A453J105 (RING-type domain-containing protein); A0A453JNX7 (RING-type domain-containing protein); A0A453KA35 (RING-type domain-containing protein); A0A453KMZ3 (UBD domain-containing protein); A0A453L406 (OTU domain-containing protein); A0A453M404 (OTU domain-containing protein); A0A453MYX2 (OTU domain-containing protein); A0A453MYX5 (RING-type domain-containing protein); A0A453MZ53 (OTU domain-containing protein); A0A453MZD4 (OTU domain-containing protein); A0A453N1N1 (Uncharacterized protein); A0A453PB96 (RING-type domain-containing protein); A0A453Q3L2 (RING-type domain-containing protein); A0A453QZ95 (RING-type domain-containing protein); A0A453R0K6 (RING-type domain-containing protein); A0A453R7B8 (RING-type domain-containing protein); A0A453RLD3 (RING-type domain-containing protein); A0A453RNE8 (Ubiquitin thioesterase); A0A453S4A5 (RING-type domain-containing protein); A0A453S5H2 (OTU domain-containing protein); A0A453S5J1 (OTU domain-containing protein); A0A453S644 (RING-type domain-containing protein); A0A453SER0 (RING-type domain-containing protein)
Mixed, incl. Lys48-specific deubiquitinase activity, and Ubiquitin-binding domain: A0A452XM68 (RING-type domain-containing protein); A0A452Y0E2 (RING-type domain-containing protein); A0A452ZMC6 (UBD domain-containing protein); A0A453AEJ3 (Uncharacterized protein); A0A453AEJ7 (Uncharacterized protein); A0A453AEM2 (Uncharacterized protein); A0A453AFR2 (RING-type domain-containing protein); A0A453AHW4 (Uncharacterized protein); A0A453AI15 (Uncharacterized protein); A0A453AM66 (OTU domain-containing protein); A0A453B8R9 (Uncharacterized protein); A0A453CM03 (RING-type domain-containing protein); A0A453DL14 (RING-type domain-containing protein); A0A453EQZ3 (RING-type domain-containing protein); A0A453FGJ1 (UBD domain-containing protein); A0A453GIS6 (OTU domain-containing protein); A0A453GUL2 (Uncharacterized protein); A0A453GWD2 (RING-type domain-containing protein); A0A453I363 (Uncharacterized protein); A0A453KMZ3 (UBD domain-containing protein); A0A453L406 (OTU domain-containing protein); A0A453M404 (OTU domain-containing protein); A0A453MYX2 (OTU domain-containing protein); A0A453MYX5 (RING-type domain-containing protein); A0A453MZ53 (OTU domain-containing protein); A0A453MZD4 (OTU domain-containing protein); A0A453N1N1 (Uncharacterized protein); A0A453Q3L2 (RING-type domain-containing protein); A0A453QZ95 (RING-type domain-containing protein); A0A453RLD3 (RING-type domain-containing protein); A0A453RNE8 (Ubiquitin thioesterase); A0A453S4A5 (RING-type domain-containing protein); A0A453S5H2 (OTU domain-containing protein); A0A453S5J1 (OTU domain-containing protein)
